Cationic antimicrobial peptide (CAMP) resistance - Phaeobacter sp. G2
KEGG pathway phae01503
Organism: Phaeobacter sp. G2 (Prokaryotes > Bacteria > Alphaproteobacteria > Phaeobacter)
Genes are placed on KEGG's reference pathway by orthology. The organism may not use every step.
Class: Human Diseases > Drug resistance: antimicrobial

## Interactions and regulation (reference wiring, genes placed by orthology)
  Key: -> activation, -| inhibition, => induced expression, =| repressed expression, --- binding, -+- dissociation, ..> indirect effect, -/- lost interaction, ... state change.
  N1037_06600 [prtC]/N1037_21680 [prtC] -| LL-37
  lpxA -> KDO2-lipid A

## Genes
  N1037_06600: M10 family metallopeptidase C-terminal domain-containing protein [K01406; EC 3.4.24.40]
  N1037_21680: M10 family metallopeptidase C-terminal domain-containing protein [K01406; EC 3.4.24.40]
  N1037_15510: N-acetylmuramoyl-L-alanine amidase [K01448; EC 3.5.1.28]
  N1037_15725: Do family serine endopeptidase [K04771; EC 3.4.21.107]
  N1037_15925: TolC family outer membrane protein [K12340]
  lpxA (N1037_11115): (GenBank) acyl-ACP--UDP-N-acetylglucosamine O-acyltransferase [K00677; EC 2.3.1.129]
  N1037_15040
